L-lysine biosynthesis via DAP pathway in Spirosoma telluris

Class: Amino-acid biosynthesis. Proteins placed by automatic annotation (unreviewed entries).

Sub-pathway: (S)-tetrahydrodipicolinate from L-aspartate
Step 1 of 4: aspartate kinase (EC 2.7.2.4). Genes: HMF3257_23010 (A0A327NU62), HMF3257_22395 (A0A327NWZ7)
  L-aspartate + ATP = 4-phospho-L-aspartate + ADP [RHEA:23776]
Step 2 of 4: aspartate-semialdehyde dehydrogenase (EC 1.2.1.11). Genes: asd (HMF3257_24865, A0A327NRZ1)
  L-aspartate 4-semialdehyde + phosphate + NADP(+) = 4-phospho-L-aspartate + NADPH + H(+) [RHEA:24284]
Step 3 of 4: 4-hydroxy-tetrahydrodipicolinate synthase (EC 4.3.3.7). Genes: dapA (HMF3257_36725, A0A327NW37)
  L-aspartate 4-semialdehyde + pyruvate = (2S,4S)-4-hydroxy-2,3,4,5-tetrahydrodipicolinate + H2O + H(+) [RHEA:34171]

Sub-pathway: DL-2,6-diaminopimelate from LL-2,6-diaminopimelate
Step 1 of 1: diaminopimelate epimerase (EC 5.1.1.7). Genes: dapF (HMF3257_12250, A0A327NHU8)
  (2S,6S)-2,6-diaminopimelate = meso-2,6-diaminopimelate [RHEA:15393]

Sub-pathway: L-lysine from DL-2,6-diaminopimelate
Step 1 of 1: diaminopimelate decarboxylase (EC 4.1.1.20). Genes: lysA (HMF3257_18375, A0A327NLH4)
  meso-2,6-diaminopimelate + H(+) = L-lysine + CO2 [RHEA:15101]
